L-homocysteine biosynthesis in Psilopogon haemacephalus

Class: Amino-acid biosynthesis. Proteins placed by automatic annotation (unreviewed entries).

Sub-pathway: L-homocysteine from S-adenosyl-L-homocysteine
Step 1 of 1: adenosylhomocysteinase (EC 3.13.2.1). Genes: Ahcyl1 (PSIHAE_R01159, A0A7K9BRF9)
  S-adenosyl-L-homocysteine + H2O = L-homocysteine + adenosine [RHEA:21708]
